One subsystem of Gut microbiome atlas model msp_1108, a genome-scale metabolic model of unclassified Bacteroidales (metagenomic species pangenome msp_1108): 8 reactions.
The model file names no subsystems; reactions are grouped by the subsystem or pathway that their identifiers have in BiGG, VMH, KEGG or MetaCyc, so a group may be only a fragment of its pathway.

reaction | equation | compartment | EC | gene rule | PMID
D-Mannose 6-phosphate 1,6-phosphomutase | D-mannose-6-phosphate <=> D-Mannose1-phosphate | cytosol | 5.4.2.8 | - | -
GTP:alpha-D-mannose-1-phosphate guanylyltransferase | GTP + D-Mannose1-phosphate <=> PPi + GDP-mannose | cytosol | 2.7.7.13 | - | -
GDPmannose 4,6-hydro-lyase | GDP-mannose => H2O + GDP-4-dehydro-D-rhamnose | cytosol | 4.2.1.47 | - | -
GDP-L-fucose:NADP+ 4-oxidoreductase (3,5-epimerizing) | NADPH + H+ + GDP-4-dehydro-D-rhamnose => NADP + GDP-L-fucose | cytosol | 1.1.1.271 | - | -
L-Fuculose-1-phosphate lactaldehyde-lyase | L-Fuculose1-phosphate <=> Glycerone-phosphate + L-Lactaldehyde | cytosol | 4.1.2.17 | - | -
L-Rhamnulose-1-phosphate lactaldehyde-lyase | L-Rhamnulose 1-phosphate <=> Glycerone-phosphate + L-Lactaldehyde | cytosol | 4.1.2.19 | - | -
D-Fructose 1-phosphate D-glyceraldehyde-3-phosphate-lyase | D-fructose-1-phosphate => Glycerone-phosphate + D-Glyceraldehyde | cytosol | 4.1.2.13 | - | -
L-Fucose ketol-isomerase | L-Fucose <=> L-Fuculose | cytosol | 5.3.1.25 | - | -

Subsystem: Fructose and mannose metabolism